Lipoprotein biosynthesis (N-acyl transfer) in Rhodoferax antarcticus ANT.BR

Class: Protein modification. Proteins placed by automatic annotation (unreviewed entries).

Member: apolipoprotein N-acyltransferase (EC 2.3.1.269). Genes: lnt (BLL52_1908, A0A1Q8YFM1)
  N-terminal S-1,2-diacyl-sn-glyceryl-L-cysteinyl-[lipoprotein] + a glycerophospholipid = N-acyl-S-1,2-diacyl-sn-glyceryl-L-cysteinyl-[lipoprotein] + a 2-acyl-sn-glycero-3-phospholipid + H(+) [RHEA:48228]
